Fatty acid beta-oxidation in Roseimaritima multifibrata

Class: Lipid metabolism. Proteins placed by automatic annotation (unreviewed entries).

Member: 3-hydroxyacyl-CoA dehydrogenase (EC 1.1.1.35). Genes: fadJ (FF011L_41290, A0A517MKC6)
  a (3S)-3-hydroxyacyl-CoA + NAD(+) = a 3-oxoacyl-CoA + NADH + H(+) [RHEA:22432]
